Organism: Marchantia polymorpha
Source: MapMan bin assignment (PLAZA 5.0)

Genes assigned to this bin (2):
- Mapoly0040s0138
- Mapoly0118s0007

MapMan bin: Redox homeostasis > thiol-based redox regulation > thioredoxin activities > F-type thioredoxin
Identifier: 10.4.3.1
Parent bin: Redox homeostasis > thiol-based redox regulation > thioredoxin activities
